Organism: Klebsiella pneumoniae subsp. pneumoniae HS11286. Proteins placed by automatic annotation (unreviewed entries).

Sub-pathway: 1-deoxy-D-xylulose 5-phosphate from D-glyceraldehyde 3-phosphate and pyruvate
Step 1 of 1: 1-deoxy-D-xylulose-5-phosphate synthase (EC 2.2.1.7). Genes: dxs (KPHS_11120, A0A0H3GJ34)
  D-glyceraldehyde 3-phosphate + pyruvate + H(+) = 1-deoxy-D-xylulose 5-phosphate + CO2 [RHEA:12605]

Pathway: 1-deoxy-D-xylulose 5-phosphate biosynthesis (metabolic intermediate biosynthesis) in Klebsiella pneumoniae subsp. pneumoniae HS11286.
